2-deoxy-D-ribose 1-phosphate degradation in Mammaliicoccus stepanovicii

Class: Carbohydrate degradation. Proteins placed by automatic annotation (unreviewed entries).

Sub-pathway: D-glyceraldehyde 3-phosphate and acetaldehyde from 2-deoxy-alpha-D-ribose 1-phosphate
Step 2 of 2: deoxyribose-phosphate aldolase (EC 4.1.2.4). Genes: dra (SAMEA4384403_00607, A0A239YM21)
  2-deoxy-D-ribose 5-phosphate = D-glyceraldehyde 3-phosphate + acetaldehyde [RHEA:12821]
